MapMan bin: Cell wall organisation > lignin > monolignol biosynthesis > ferulate 5-hydroxylase (F5H)
Species: Petunia axillaris
Database: MapMan bin assignment (PLAZA 5.0)
Identifier: 21.6.1.6
Parent bin: Cell wall organisation > lignin > monolignol biosynthesis

Genes assigned to this bin (2):
- Peaxi162Scf00083g00156
- Peaxi162Scf00083g01311
